Organism: Domibacillus antri. Proteins placed by automatic annotation (unreviewed entries).

Sub-pathway: 2-oxobutanoate from L-threonine
Step 1 of 1: threonine ammonia-lyase (EC 4.3.1.19). Genes: ilvA (BTO30_02060, A0A1Q8QAB5)
  L-threonine = 2-oxobutanoate + NH4(+) [RHEA:22108]

Sub-pathway: L-isoleucine from 2-oxobutanoate
Step 1 of 4: acetolactate synthase (EC 2.2.1.6). Genes: BTO30_02215 (A0A1Q8Q8W5), BTO30_02210 (A0A1Q8Q964)
  2 pyruvate + H(+) = (2S)-2-acetolactate + CO2 [RHEA:25249]
Step 2 of 4: ketol-acid reductoisomerase (NADP(+)) (EC 1.1.1.86); ketol-acid reductoisomerase [NAD(P)(+)] (EC 1.1.1.383). Genes: ilvC (BTO30_02220, A0A1Q8Q951)
  (2R)-2,3-dihydroxy-3-methylbutanoate + NADP(+) = (2S)-2-acetolactate + NADPH + H(+) [RHEA:22068]
  (2R,3R)-2,3-dihydroxy-3-methylpentanoate + NADP(+) = (S)-2-ethyl-2-hydroxy-3-oxobutanoate + NADPH + H(+) [RHEA:13493]
Step 3 of 4: dihydroxy-acid dehydratase (EC 4.2.1.9). Genes: ilvD (BTO30_02205, A0A1Q8Q8W8)
  (2R,3R)-2,3-dihydroxy-3-methylpentanoate = (S)-3-methyl-2-oxopentanoate + H2O [RHEA:27694]
  (2R)-2,3-dihydroxy-3-methylbutanoate = 3-methyl-2-oxobutanoate + H2O [RHEA:24809]
Step 4 of 4: branched-chain-amino-acid transaminase (EC 2.6.1.42). Genes: BTO30_14070 (A0A1Q8Q2S7)
  L-leucine + 2-oxoglutarate = 4-methyl-2-oxopentanoate + L-glutamate [RHEA:18321]
  L-valine + 2-oxoglutarate = 3-methyl-2-oxobutanoate + L-glutamate [RHEA:24813]
  L-isoleucine + 2-oxoglutarate = (S)-3-methyl-2-oxopentanoate + L-glutamate [RHEA:24801]

Pathway: L-isoleucine biosynthesis (amino-acid biosynthesis) in Domibacillus antri.
